Protein modification > phosphorylation > protein serine/threonine phosphatase superfamily > PPM/PP2C Mn/Mg-dependent phosphatase families > clade F phosphatase
Vaccinium macrocarpon, MapMan bin assignment (PLAZA 5.0)

Identifier: 18.4.25.2.6
Parent bin: Protein modification > phosphorylation > protein serine/threonine phosphatase superfamily > PPM/PP2C Mn/Mg-dependent phosphatase families

Genes assigned to this bin (7):
vmacro00881, vmacro01827, vmacro03374, vmacro05113, vmacro09256, vmacro11883, vmacro19935
